PpGpp biosynthesis in Marinobacter pelagius

Class: Purine metabolism. Proteins placed by automatic annotation (unreviewed entries).

Sub-pathway: ppGpp from GDP
Step 1 of 1: guanosine-3',5'-bis(diphosphate) 3'-diphosphatase (EC 3.1.7.2). Genes: SAMN04487961_0053 (A0A1I4QD59)
  guanosine 3',5'-bis(diphosphate) + H2O = GDP + diphosphate + H(+) [RHEA:14253]
